# Base excision repair - Sulfurihydrogenibium sp. YO3AOP1
KEGG pathway sul03410
Organism: Sulfurihydrogenibium sp. YO3AOP1 (Prokaryotes > Bacteria > Aquificota > Sulfurihydrogenibium)
The steps and any description are KEGG's general ones. This genome's genes are matched to them by orthology.
Class: Genetic Information Processing > Replication and repair

Genes:
SYO3AOP1_1493: endonuclease III [K10773; EC 3.2.2.-, 4.2.99.18]
SYO3AOP1_1273: DNA-(apurinic or apyrimidinic site) lyase [K10773; EC 3.2.2.-, 4.2.99.18]
SYO3AOP1_1085: phage SPO1 DNA polymerase-related protein [K21929; EC 3.2.2.27]
SYO3AOP1_1609: exodeoxyribonuclease III Xth [K01142; EC 3.1.11.2]
SYO3AOP1_1738: apurinic endonuclease Apn1 [K01151; EC 3.1.21.2]
SYO3AOP1_1057: single-stranded-DNA-specific exonuclease RecJ [K07462; EC 3.1.-.-]
SYO3AOP1_1433: DNA ligase, NAD-dependent [K01972; EC 6.5.1.2]
